# RNA processing > RNA modification > tRNA methylation > tRNA adenosine-methyltransferase (TRM13)

Organism: Citrus clementina
Source: MapMan bin assignment (PLAZA 5.0)

Genes assigned to this bin (1):
- LOC18041726 (tRNA:m(4)X modification enzyme TRM13 homolog)

Identifier: 16.5.7.12
Parent bin: RNA processing > RNA modification > tRNA methylation
